Organism: Actinocatenispora rupis. Proteins placed by automatic annotation (unreviewed entries).

Sub-pathway: (R)-pantoate from 3-methyl-2-oxobutanoate
Step 1 of 2: 3-methyl-2-oxobutanoate hydroxymethyltransferase (EC 2.1.2.11). Genes: panB (Aru02nite_21040, A0A8J3J337)
  (6R)-5,10-methylene-5,6,7,8-tetrahydrofolate + 3-methyl-2-oxobutanoate + H2O = 2-dehydropantoate + (6S)-5,6,7,8-tetrahydrofolate [RHEA:11824]
Step 2 of 2: 2-dehydropantoate 2-reductase (EC 1.1.1.169). Genes: Aru02nite_42090 (A0A8J3J2E9), ykpB (Aru02nite_72790, A0A8J3JDF2), Aru02nite_04780 (A0A8J3N7S4)
  (R)-pantoate + NADP(+) = 2-dehydropantoate + NADPH + H(+) [RHEA:16233]

Sub-pathway: beta-alanine from L-aspartate
Step 1 of 1: aspartate 1-decarboxylase (EC 4.1.1.11). Genes: panD (Aru02nite_68300, A0A8J3J530)
  L-aspartate + H(+) = beta-alanine + CO2 [RHEA:19497]

Sub-pathway: (R)-pantothenate from (R)-pantoate and beta-alanine
Step 1 of 1: pantoate--beta-alanine ligase (AMP-forming) (EC 6.3.2.1). Genes: panC (Aru02nite_68290, A0A8J3JCM3)
  (R)-pantoate + beta-alanine + ATP = (R)-pantothenate + AMP + diphosphate + H(+) [RHEA:10912]

Pathway: (R)-pantothenate biosynthesis (cofactor biosynthesis) in Actinocatenispora rupis.
